2-deoxy-D-ribose 1-phosphate degradation in Enterococcus rivorum

Class: Carbohydrate degradation. Proteins placed by automatic annotation (unreviewed entries).

Sub-pathway: D-glyceraldehyde 3-phosphate and acetaldehyde from 2-deoxy-alpha-D-ribose 1-phosphate
Step 2 of 2: deoxyribose-phosphate aldolase (EC 4.1.2.4). Genes: deoC (BCR26_02005, A0A1E5KYY0), deoC (BCR26_01060, A0A1E5L2F3)
  2-deoxy-D-ribose 5-phosphate = D-glyceraldehyde 3-phosphate + acetaldehyde [RHEA:12821]
